1,4-dihydroxy-2-naphthoate biosynthesis in Alkalibacillus haloalkaliphilus

Class: Quinol/quinone metabolism. Proteins placed by automatic annotation (unreviewed entries).

Sub-pathway: 1,4-dihydroxy-2-naphthoate from chorismate
Step 1 of 7: isochorismate synthase (EC 5.4.4.2). Genes: menF (AHA02nite_27630, A0A511W7G7)
  chorismate = isochorismate [RHEA:18985]
Step 2 of 7: 2-succinyl-5-enolpyruvyl-6-hydroxy-3-cyclohexene-1-carboxylic-acid synthase (EC 2.2.1.9). Genes: menD (AHA02nite_27620, A0A511W7I2)
  isochorismate + 2-oxoglutarate + H(+) = 5-enolpyruvoyl-6-hydroxy-2-succinyl-cyclohex-3-ene-1-carboxylate + CO2 [RHEA:25593]
Step 3 of 7: 2-succinyl-6-hydroxy-2,4-cyclohexadiene-1-carboxylate synthase (EC 4.2.99.20). Genes: menH (AHA02nite_27610, A0A511W7C6)
  5-enolpyruvoyl-6-hydroxy-2-succinyl-cyclohex-3-ene-1-carboxylate = (1R,6R)-6-hydroxy-2-succinyl-cyclohexa-2,4-diene-1-carboxylate + pyruvate [RHEA:25597]
Step 5 of 7: o-succinylbenzoate--CoA ligase (EC 6.2.1.26). Genes: menE (AHA02nite_27590, A0A511WA87)
  2-succinylbenzoate + ATP + CoA = 2-succinylbenzoyl-CoA + AMP + diphosphate [RHEA:17009]
Step 6 of 7: 1,4-dihydroxy-2-naphthoyl-CoA synthase (EC 4.1.3.36). Genes: menB (AHA02nite_27600, A0A511W7C0)
  2-succinylbenzoyl-CoA + H(+) = 1,4-dihydroxy-2-naphthoyl-CoA + H2O [RHEA:26562]

Not placed at a step:
Other members. Genes: menC (AHA02nite_27580, A0A511WCJ0)
